Organism: Helianthus annuus
Source: MapMan bin assignment (PLAZA 5.0)

Genes assigned to this bin (2):
- HanXRQChr04g0105261
- HanXRQChr03g0088411

MapMan bin: Protein translocation > nucleus > nucleocytoplasmic transport > cargo receptor activities > export karyopherin (XPO1)
Identifier: 23.5.1.2.9
Parent bin: Protein translocation > nucleus > nucleocytoplasmic transport > cargo receptor activities
